Fructose and mannose metabolism - Acanthaster planci (crown-of-thorns starfish)
KEGG pathway aplc00051
Organism: Acanthaster planci (crown-of-thorns starfish) (Eukaryotes > Animals > other Deuterostomes > Echinoderms)
The steps and any description are KEGG's general ones. This genome's genes are matched to them by orthology.
Class: Metabolism > Carbohydrate metabolism

## GDP-Man biosynthesis, Man => GDP-Man (module M01015, complete in this genome)
1. D-Mannose => D-Mannose 6-phosphate. ATP + D-Mannose <=> ADP + D-Mannose 6-phosphate (R01326, EC 2.7.1.1). Catalysed by hexokinase: 110979928, gck (110983098).
2. D-Mannose 6-phosphate <=> D-Mannose 1-phosphate (R01818, EC 5.4.2.8). Catalysed by phosphomannomutase: 110978608.
3. D-Mannose 1-phosphate => GDP-mannose. GTP + D-Mannose 1-phosphate <=> Diphosphate + GDP-mannose (R00885, EC 2.7.7.13). Catalysed by mannose-1-phosphate guanylyltransferase: gmppb (110974213), gmppa (110991050).

## GDP-L-Fuc biosynthesis, GDP-Man => GDP-L-Fuc (module M01016, complete in this genome)
1. GDP-mannose => GDP-4-dehydro-6-deoxy-D-mannose. GDP-mannose <=> GDP-4-dehydro-6-deoxy-D-mannose + H2O (R00888, EC 4.2.1.47). Catalysed by GDPmannose 4,6-dehydratase: gmds (110983273).
2. GDP-4-dehydro-6-deoxy-D-mannose => GDP-L-fucose. GDP-L-fucose + NADP+ <=> GDP-4-dehydro-6-deoxy-D-mannose + NADPH + H+ (R05692, EC 1.1.1.271). Catalysed by GDP-L-fucose synthase: tsta3 (110985734).

## Further reactions
* D-Fructose 6-phosphate <=> D-Mannose 6-phosphate. D-Mannose 6-phosphate <=> D-Fructose 6-phosphate (R00772, EC 5.3.1.8). Catalysed by mannose-6-phosphate isomerase: mpi (110983619).
* D-Fructose => D-Fructose 6-phosphate. ATP + D-Fructose <=> ADP + D-Fructose 6-phosphate (R00760, EC 2.7.1.1). Catalysed by hexokinase: 110979928, gck.
* D-Fructose 6-phosphate => D-Fructose 1,6-bisphosphate. ATP + D-Fructose 6-phosphate <=> ADP + D-Fructose 1,6-bisphosphate (R00756, EC 2.7.1.11). Catalysed by 6-phosphofructokinase 1: 110979578.
* D-Fructose 1,6-bisphosphate => D-Fructose 6-phosphate. D-Fructose 1,6-bisphosphate + H2O <=> D-Fructose 6-phosphate + Orthophosphate (R00762, EC 3.1.3.11). Catalysed by fructose-1,6-bisphosphatase I: 110987124, 110987921.
* D-Fructose 1,6-bisphosphate <=> D-Glyceraldehyde 3-phosphate. D-Fructose 1,6-bisphosphate <=> Glycerone phosphate + D-Glyceraldehyde 3-phosphate (R01068, EC 4.1.2.13). Catalysed by fructose-bisphosphate aldolase, class I: 110976983.
* D-Glyceraldehyde 3-phosphate <=> Glycerone phosphate (R01015, EC 5.3.1.1). Catalysed by triosephosphate isomerase (TIM): 110979122.
* beta-D-Fructose 2,6-bisphosphate => D-Fructose 6-phosphate. beta-D-Fructose 2,6-bisphosphate + H2O <=> D-Fructose 6-phosphate + Orthophosphate (R00763, EC 3.1.3.46). Catalysed by fructose-2,6-bisphosphatase: 110973045; 6-phosphofructo-2-kinase / fructose-2,6-biphosphatase 1: 110983041.
* D-Fructose => D-Fructose 1-phosphate. ATP + D-Fructose <=> ADP + D-Fructose 1-phosphate (R00866, EC 2.7.1.3). Catalysed by ketohexokinase: khk (110986199).
* D-Fructose 1-phosphate <=> Glycerone phosphate + D-Glyceraldehyde (R02568, EC 4.1.2.13). Catalysed by fructose-bisphosphate aldolase, class I: 110976983.
* D-Glyceraldehyde => D-Glyceraldehyde 3-phosphate. ATP + D-Glyceraldehyde <=> ADP + D-Glyceraldehyde 3-phosphate (R01059, EC 2.7.1.28). Catalysed by triose/dihydroxyacetone kinase / FAD-AMP lyase (cyclizing): 110976236, 110988379.
* beta-D-Fructose 2,6-bisphosphate => beta-D-Fructose 6-phosphate. beta-D-Fructose 2,6-bisphosphate + H2O <=> beta-D-Fructose 6-phosphate + Orthophosphate (R02731, EC 3.1.3.46). Catalysed by fructose-2,6-bisphosphatase: 110973045.
* D-Sorbitol <=> D-Fructose. D-Sorbitol + NAD+ <=> D-Fructose + NADH + H+ (R00875, EC 1.1.1.14). Catalysed by L-iditol 2-dehydrogenase: 110986784, 110986785.
* alpha-D-Glucose <=> D-Fructose (R00878, EC 5.3.1.5). Catalysed by xylose isomerase: 110978648.
* L-Fucose => L-Fucose 1-phosphate. ATP + L-Fucose <=> ADP + L-Fucose 1-phosphate (R03161, EC 2.7.1.52). Catalysed by fucokinase: fcsk (110975638).
* L-Fucose 1-phosphate <=> GDP-L-fucose. GTP + L-Fucose 1-phosphate <=> Diphosphate + GDP-L-fucose (R01951, EC 2.7.7.30). Catalysed by fucose-1-phosphate guanylyltransferase: 110975895.
* L-Fucose => L-Fucono-1,5-lactone. L-Fucose + NAD+ <=> L-Fucono-1,5-lactone + NADH + H+ (R08926, EC 1.1.1.122). Catalysed by D-threo-aldose 1-dehydrogenase: 110981135.
* L-Fuconate => 2-Dehydro-3-deoxy-L-fuconate. L-Fuconate <=> 2-Dehydro-3-deoxy-L-fuconate + H2O (R03688, EC 4.2.1.68). Catalysed by L-fuconate dehydratase: enosf1 (110979803).
* alpha-L-Fucopyranose <=> beta-L-Fucopyranose (R10764, EC 5.1.3.29). Catalysed by L-fucose mutarotase: 110973786.

## Compounds on the reference map, across all species
D-Fructose 6-phosphate; D-Fructose; GDP-mannose; Glycerone phosphate; D-Glyceraldehyde 3-phosphate; D-Mannose; (S)-Lactate; L-Sorbose; alpha-D-Glucose; D-Mannose 6-phosphate; GDP-L-fucose; D-Fructose 1,6-bisphosphate; Mannitol; (S)-Lactaldehyde; Mannan; L-Rhamnose; D-Glyceraldehyde; D-Mannose 1-phosphate; D-Mannitol 1-phosphate; beta-D-Fructose 2,6-bisphosphate; D-Sorbitol; L-Rhamnulose; GDP-D-mannuronate; L-Fucose; D-Fructose 1-phosphate; Sorbitol 6-phosphate; L-Fuculose 1-phosphate; L-Rhamnulose 1-phosphate; GDP-4-dehydro-6-deoxy-D-mannose; Fructan; D-Allose; L-Fuconate; L-Fuculose; (Alginate)n; L-Rhamnonate; L-Rhamnofuranose; 1,4-beta-D-Mannan; Sorbose 1-phosphate; D-Allose 6-phosphate; GDP-6-deoxy-D-talose; L-Fucose 1-phosphate; L-Rhamnono-1,4-lactone; GDP-6-deoxy-D-mannose; beta-D-Fructose 2-phosphate; 2-Dehydro-3-deoxy-L-fuconate; 2-Dehydro-3-deoxy-L-rhamnonate; (beta-D-Mannuronate)n; Oligouronide with 4-deoxy-alpha-L-erythro-hex-4-enopyranuronosyl group; ADP-mannose; 2-(alpha-D-Mannosyl)-3-phosphoglycerate; 2-O-(alpha-D-Mannosyl)-D-glycerate; L-Fucono-1,5-lactone; D-Allulose 6-phosphate; 2,4-Diketo-3-deoxy-L-fuconate; alpha-L-Fucopyranose; beta-L-Fucopyranose

## Modules complete in this genome
* GDP-L-Fuc biosynthesis, GDP-Man => GDP-L-Fuc (M01016)
* GDP-Man biosynthesis, Man => GDP-Man (M01015)
* GDP-Man biosynthesis, Fru-6P => GDP-Man (M01000)

## Related pathways
* Glycolysis / Gluconeogenesis; Galactose metabolism; Ascorbate and aldarate metabolism; N-Glycan biosynthesis; Amino sugar and nucleotide sugar metabolism; Pyruvate metabolism
